Organism: Paenibacillus glucanolyticus. Proteins placed by automatic annotation (unreviewed entries).

Sub-pathway: 5-phospho-alpha-D-ribose 1-diphosphate from D-ribose 5-phosphate (route I)
Step 1 of 1: ribose-phosphate diphosphokinase (EC 2.7.6.1). Genes: prs (AWU65_10035, A0A163IYI7), prs (AWU65_10660, A0A163J3S6)
  D-ribose 5-phosphate + ATP = 5-phospho-alpha-D-ribose 1-diphosphate + AMP + H(+) [RHEA:15609]

Not placed at a step:
Member: phosphopentomutase (EC 5.4.2.7). Genes: deoB (AWU65_05995, A0A163HIR0)
  alpha-D-ribose 1-phosphate = D-ribose 5-phosphate [RHEA:18793]
  2-deoxy-alpha-D-ribose 1-phosphate = 2-deoxy-D-ribose 5-phosphate [RHEA:27658]

Pathway: 5-phospho-alpha-D-ribose 1-diphosphate biosynthesis (metabolic intermediate biosynthesis) in Paenibacillus glucanolyticus.
